Organism: Limnohabitans 63ED37-2, genome GCF_001412535.1 (Betaproteobacteria); 13 of 16 orthologous groups of one pathway present.

- GltA, Citrate synthase (COG0372; EC 2.3.3.16): L63ED372_RS09535 (WP_062405632.1, 432 aa)
  oxaloacetate + acetyl-CoA + H2O = citrate + CoA + H(+)
- AcnB, Aconitase B (COG1049; EC 4.2.1.3): L63ED372_RS09485 (WP_062405612.1, 863 aa)
  citrate = D-threo-isocitrate
- IcdM, Isocitrate dehydrogenase (COG2838; EC 1.1.1.42): L63ED372_RS07520 (WP_062407794.1, 744 aa)
  D-threo-isocitrate + NADP(+) = 2-oxoglutarate + CO2 + NADPH
- LeuB, Isocitrate dehydrogenase (COG0473; EC 1.1.1.42): L63ED372_RS02320 (WP_062402746.1, 354 aa), L63ED372_RS04190 (WP_062403717.1, 361 aa), L63ED372_RS05450 (WP_062404148.1, 361 aa)
  D-threo-isocitrate + NADP(+) = 2-oxoglutarate + CO2 + NADPH
- SucA, 2-oxoglutarate dehydrogenase complex, dehydrogenase (E1) component (COG0567; EC 1.2.4.2): L63ED372_RS06175 (WP_062404382.1, 955 aa)
  N(6)-[(R)-lipoyl]-L-lysyl-[protein] + 2-oxoglutarate + H(+) = N(6)-[(R)-S(8)-succinyldihydrolipoyl]-L-lysyl-[protein] + CO2
- SucD, Succinyl-CoA synthetase, alpha subunit (COG0074; EC 6.2.1.5): L63ED372_RS15140 (WP_062407139.1, 298 aa)
  succinate + ATP + CoA = succinyl-CoA + ADP + phosphate
- SucC, Succinyl-CoA synthetase, beta subunit (COG0045; EC 6.2.1.5): L63ED372_RS15135 (WP_062407137.1, 386 aa)
  succinate + ATP + CoA = succinyl-CoA + ADP + phosphate
- SdhA, Succinate dehydrogenase, flavoprotein subunit (COG1053; EC 1.3.5.1): L63ED372_RS09520 (WP_062405626.1, 601 aa), L63ED372_RS11375 (WP_062406057.1, 480 aa), L63ED372_RS12200 (WP_062406186.1, 467 aa)
  a quinone + succinate = fumarate + a quinol
- SdhB/FrdB, Succinate dehydrogenase, Fe-S protein subunit (COG0479; EC 1.3.5.1): L63ED372_RS09525 (WP_062405628.1, 234 aa)
  a quinone + succinate = fumarate + a quinol
- TtdA, Fumarate hydratase class I, N-terminal domain (COG1951; EC 4.2.1.2): L63ED372_RS05220 (WP_062404072.1, 517 aa)
  (S)-malate = fumarate + H2O
- FumA, Fumarate hydratase class I, C-terminal domain (COG1838; EC 4.2.1.2): L63ED372_RS05220 (WP_062404072.1, 517 aa)
  (S)-malate = fumarate + H2O
- Mdh, Malate dehydrogenase (COG0039; EC 1.1.1.37): L63ED372_RS09500 (WP_062405618.1, 328 aa)
  (S)-malate + NAD(+) = oxaloacetate + NADH + H(+)
- AllD, Malate dehydrogenase (COG2055; EC 1.1.1.37): L63ED372_RS02295 (WP_082431758.1, 348 aa), L63ED372_RS04460 (WP_062403810.1, 331 aa), L63ED372_RS13050 (WP_062406418.1, 350 aa)
  (S)-malate + NAD(+) = oxaloacetate + NADH + H(+)
Not found in this genome: AcnA (COG1048), Icd (COG0538), FumC (COG0114)

Pathway or system: TCA cycle.
